Archaeal ribosomal proteins in Hujiaoplasma nucleasis zrk29

Genome GCF_013745115.1 (Mycoplasmota); 1 of 33 orthologous groups present.

- Rpl7Ae, Ribosomal protein L7Ae (RNA K-turn-binding protein) (COG1358): HF295_RS03900 (WP_312032548.1, 99 aa)
Not found in this genome: RPP1A (COG2058), RPL13 (COG4352), RPL14A (COG2163), RPL15A (COG1632), RPL18A (COG1727), RPL19A (COG2147), RPL20A (COG2157), RPL21A (COG2139), RPL24A (COG2075), RPL30E (COG1911), RPL31A (COG2097), Rpl32e (COG1717), RPL34A (COG2174), Rpl35A (COG2451), RPL43A (COG1997), RPL37A (COG2126), RPL39 (COG2167), RPL40A (COG1552), RPL42A (COG1631), RPS3A (COG1890), RPS4A (COG1471), RPS6A (COG2125), RPS8A (COG2007), RPS17A (COG1383), RPS19A (COG2238), RPS24A (COG2004), RPS25 (COG4901), RPS26B (COG4830), RPS27ae (COG1998), RPS27A (COG2051), RPS28A (COG2053), RPS30 (COG4919)
